Propanoate degradation in Sulfodiicoccus acidiphilus

Class: Organic acid metabolism. Proteins placed by automatic annotation (unreviewed entries).

Member: methylisocitrate lyase (EC 4.1.3.30). Genes: HS1genome_1356 (A0A348B465)
  (2S,3R)-3-hydroxybutane-1,2,3-tricarboxylate = pyruvate + succinate [RHEA:16809]
